Coenzyme A biosynthesis in Mycoplana dimorpha

Class: Cofactor biosynthesis. Proteins placed by automatic annotation (unreviewed entries).

Sub-pathway: CoA from (R)-pantothenate
Step 1 of 5: pantothenate kinase (EC 2.7.1.33). Genes: coaA (C7449_10321, A0A2T5BAK3)
  (R)-pantothenate + ATP = (R)-4'-phosphopantothenate + ADP + H(+) [RHEA:16373]
Step 3 of 5: phosphopantothenoylcysteine decarboxylase (EC 4.1.1.36); phosphopantothenate--cysteine ligase (CTP) (EC 6.3.2.5). Genes: coaBC (C7449_102370, A0A2T5BES6)
  N-[(R)-4-phosphopantothenoyl]-L-cysteine + H(+) = (R)-4'-phosphopantetheine + CO2 [RHEA:16793]
  (R)-4'-phosphopantothenate + L-cysteine + CTP = N-[(R)-4-phosphopantothenoyl]-L-cysteine + CMP + diphosphate + H(+) [RHEA:19397]
Step 4 of 5: pantetheine-phosphate adenylyltransferase (EC 2.7.7.3). Genes: coaD (C7449_104110, A0A2T5B7V6)
  (R)-4'-phosphopantetheine + ATP + H(+) = 3'-dephospho-CoA + diphosphate [RHEA:19801]
Step 5 of 5: dephospho-CoA kinase (EC 2.7.1.24). Genes: coaE (C7449_10361, A0A2T5BAP3)
  3'-dephospho-CoA + ATP = ADP + CoA + H(+) [RHEA:18245]
